# Biosynthesis of various plant secondary metabolites - Oryza sativa japonica (Japanese rice)
KEGG pathway osa00999
Organism: Oryza sativa japonica (Japanese rice) (Eukaryotes > Plants > Monocots > Grass family)
Derived from the reference map by orthology, which does not show that the pathway is active here.
Class: Metabolism > Biosynthesis of other secondary metabolites

## Mugineic acid biosynthesis, methionine => 3-epihydroxymugineic acid (module M00953, complete in this genome)
Step 1: L-Methionine => S-Adenosyl-L-methionine. Orthophosphate + Diphosphate + S-Adenosyl-L-methionine <=> ATP + L-Methionine + H2O (R00177, EC 2.5.1.6). Catalysed by S-adenosylmethionine synthetase: METK3 (4325163), SAM2 (4326996), 4327097, SAM1 (4337733).
Step 2: S-Adenosyl-L-methionine => Nicotianamine. 3 S-Adenosyl-L-methionine <=> 3 5'-Methylthioadenosine + Nicotianamine (R00075, EC 2.5.1.43). Catalysed by nicotianamine synthase: NAS2 (4332607), NAS1 (4332608), NAS3 (4344361).
Step 3: Nicotianamine => 3''-Deamino-3''-oxonicotianamine. Nicotianamine + 2-Oxoglutarate <=> 3''-Deamino-3''-oxonicotianamine + L-Glutamate (R07277, EC 2.6.1.80). Catalysed by nicotianamine aminotransferase: NAAT1 (9267778).
Step 4: 3''-Deamino-3''-oxonicotianamine => 2'-Deoxymugineic acid. 2'-Deoxymugineic acid + NAD+ <=> 3''-Deamino-3''-oxonicotianamine + NADH + H+ (R07141, EC 1.1.1.285). Catalysed by 3''-deamino-3''-oxonicotianamine reductase: 4332187, 4335054, 4335974, OJ1014H12.13 (4347977), OJ1014H12.12 (4347978), 4347980, 4347981. Alternatively: 2'-Deoxymugineic acid + NADP+ <=> 3''-Deamino-3''-oxonicotianamine + NADPH + H+ (R07142, EC 1.1.1.285). Catalysed by 3''-deamino-3''-oxonicotianamine reductase: 4332187, 4335054, 4335974, OJ1014H12.13, OJ1014H12.12, 4347980, 4347981.
Step 5: 2'-Deoxymugineic acid => Mugineic acid. 2'-Deoxymugineic acid + 2-Oxoglutarate + Oxygen <=> Mugineic acid + Succinate + CO2 (R07185, EC 1.14.11.24). Catalysed by 2'-deoxymugineic-acid 2'-dioxygenase / mugineic-acid 3-dioxygenase: 130369635, GA20OX3 (4342505).
Step 6: Mugineic acid => 3-Epihydroxymugineic acid. Mugineic acid + 2-Oxoglutarate + Oxygen <=> 3-Epihydroxymugineic acid + Succinate + CO2 (R07186, EC 1.14.11.25). Catalysed by 2'-deoxymugineic-acid 2'-dioxygenase / mugineic-acid 3-dioxygenase: 130369635, GA20OX3.
Step 7: From the product of step 4: 2'-Deoxymugineic acid => 3-Epihydroxy-2'-deoxymugineic acid. 2'-Deoxymugineic acid + 2-Oxoglutarate + Oxygen <=> 3-Epihydroxy-2'-deoxymugineic acid + Succinate + CO2 (R07187, EC 1.14.11.25). Catalysed by 2'-deoxymugineic-acid 2'-dioxygenase / mugineic-acid 3-dioxygenase: 130369635, GA20OX3.
Step 8: 3-Epihydroxy-2'-deoxymugineic acid => 3-Epihydroxymugineic acid. 3-Epihydroxy-2'-deoxymugineic acid + 2-Oxoglutarate + Oxygen <=> 3-Epihydroxymugineic acid + Succinate + CO2 (R12826, EC 1.14.11.24). Catalysed by 2'-deoxymugineic-acid 2'-dioxygenase / mugineic-acid 3-dioxygenase: 130369635, GA20OX3.

## Further reactions
(+)-Pinoresinol => Lariciresinol. Lariciresinol + NADP+ <=> (+)-Pinoresinol + NADPH + H+ (R10225, EC 1.23.1.1). Catalysed by pinoresinol/lariciresinol reductase: 4351925, 4351926, 4351932.
Lariciresinol => Secoisolariciresinol. Secoisolariciresinol + NADP+ <=> Lariciresinol + NADPH + H+ (R10226, EC 1.23.1.2). Catalysed by pinoresinol/lariciresinol reductase: 4351925, 4351926, 4351932.
Indoleglycerol phosphate => Indole. Indoleglycerol phosphate <=> Indole + D-Glyceraldehyde 3-phosphate (R02340, EC 4.1.2.8). Catalysed by indole-3-glycerol-phosphate lyase: 4334427, 9268807, 9270552.
DIBOA => DIBOA-glucoside. UDP-glucose + DIBOA <=> UDP + DIBOA-glucoside (R07426, EC 2.4.1.202). Catalysed by UDP-glucosyltransferase BX8/BX9: 4334628, 4342808, 4342809, 4350423, 4350429.
(-)-Pinoresinol => (-)-Lariciresinol. (-)-Lariciresinol + NADP+ <=> (-)-Pinoresinol + NADPH + H+ (R10227, EC 1.23.1.3). Catalysed by pinoresinol/lariciresinol reductase: 4351925, 4351926, 4351932.
(-)-Lariciresinol => (+)-Secoisolariciresinol. (+)-Secoisolariciresinol + NADP+ <=> (-)-Lariciresinol + NADPH + H+ (R10228, EC 1.23.1.4). Catalysed by pinoresinol/lariciresinol reductase: 4351925, 4351926, 4351932.
cis-beta-D-Glucosyl-2-hydroxycinnamate => cis-2-Hydroxycinnamate. cis-beta-D-Glucosyl-2-hydroxycinnamate + H2O <=> cis-2-Hydroxycinnamate + D-Glucose (R04998, EC 3.2.1.21). Catalysed by beta-glucosidase: BGLU4 (4325106), BGLU5 (4326948), BGLU3 (4327593), BGLU6 (4332041), BGLU10 (4336142), BGLU12 (4336145), BGLU13 (4336146), BGLU19 (4338556), BGLU21 (4338558), BGLU22 (4338560), BGLU24 (4340890), BGLU25 (4341870), BGLU27 (4345995), BGLU28 (4345996), 4347440, BGLU30 (4347441), BGLU31 (4347545), BGLU32 (4347546), BGLU33 (4347547), BGLU34 (4348315), BGLU2 (9267759), 9268348, BGLU9 (9269478), BGLU20 (9270758); beta-glucosidase: 4324619, 4328197, 4334113, 4334114, 4334116, 4338956; beta-glucosidase: BGLU1 (4324050), BGLU1 (4333841), BGLU8 (4333842), BGLU14 (4336388), BGLU16 (4336389), 4336390, BGLU18 (4336391), BGLU26 (4344146), BGLU38 (4352082).
3-Dehydroshikimate => 3,5-Dehydroshikimate. 3-Dehydroshikimate + NADP+ <=> 3,5-Dehydroshikimate + NADPH + H+ (R12885, EC 1.1.1.25). Catalysed by 3-dehydroquinate dehydratase / shikimate dehydrogenase: 4325444, 4325446, 4352411.

## Compounds on the reference map, across all species
S-Adenosyl-L-methionine; Acetyl-CoA; Oxaloacetate; L-Aspartate; L-Methionine; Phosphoenolpyruvate; L-Tryptophan; L-Phenylalanine; L-Tyrosine; Malonyl-CoA; Anthranilate; Agmatine; p-Coumaroyl-CoA; Chorismate; Prephenate; Caffeoyl-CoA; Geranylgeranyl diphosphate; Feruloyl-CoA; trans-Cinnamate; trans,trans-Farnesyl diphosphate; Indole; Shikimate; Coniferyl alcohol; Squalene; Bergaptol; Xanthotoxol; (S)-2,3-Epoxysqualene; 1-O-Galloyl-beta-D-glucose; 3-(2-Hydroxyphenyl)propanoate; Gallate; Scopolin; Bergapten; Scopoletin; trans-2-Hydroxycinnamate; Xanthotoxin; Isopimpinellin; Dihydrocoumarin; 3-Dehydroshikimate; 5-Hydroxyxanthotoxin; Indoleglycerol phosphate; p-Coumaroylagmatine; Pentagalloylglucose; DIMBOA-glucoside; trans-beta-D-Glucosyl-2-hydroxycinnamate; Nicotianamine; (+)-Pinoresinol; cis-2-Hydroxycinnamate; cis-beta-D-Glucosyl-2-hydroxycinnamate; Coumarin; Zeaxanthin; Dronabinol; Cannabidiol; Gramine; Hordatine A; Hordatine B; Crocetin; Crocin; beta-Amyrin; Echinocystic acid; Ginsenoside Rg1; Quillaic acid; Angelicin; Esculetin; Fraxetin; Marmesin; Psoralen; Scoparone; Umbelliferone; Deoxypodophyllotoxin; Dihydroanhydropodorhizol; Lariciresinol; Matairesinol; Cannabidiolic acid; Podophyllotoxin; 3-Hydroxyindolin-2-one; Indolin-2-one; 2'-Deoxymugineic acid; 3''-Deamino-3''-oxonicotianamine; Mugineic acid; 3-Epihydroxymugineic acid; 3-Epihydroxy-2'-deoxymugineic acid; HBOA; DIBOA; DIBOA-glucoside; Picrocrocin; Safranal; Oleanolic acid; trans-Crocetin (beta-D-glucosyl) (beta-D-gentibiosyl) ester; TRIBOA-glucoside; Isoscopoletin; Osthenol; Demethylsuberosin; Secoisolariciresinol; Feruloylagmatine; (+)-Columbianetin; Crocetin dialdehyde; (3S)-3-Hydroxycyclocitral; Dammarenediol-II; beta-D-Glucosyl crocetin; Bis(beta-D-glucosyl) crocetin; beta-D-Gentiobiosyl crocetin; Cannabigerolate; 3,5,7-Trioxododecanoyl-CoA; 2,4-Dihydroxy-6-pentylbenzoate; (-)-Lariciresinol; (-)-Pinoresinol; (+)-Secoisolariciresinol; Ginsenoside Rb1; Protopanaxadiol; Protopanaxatriol; Ginsenoside Rd; Ginsenoside Rg3; Ginsenoside F2; Ginsenoside F1; beta-Citraurin; Bursehernin; (-)-5'-Demethylyatein; Pluviatolide; 6-Hydroxyferuloyl-CoA; 3-(Aminomethyl)indole; (1H-Indol-3-yl)-N-methylmethanamine; Delta9-Tetrahydrocannabinolate; Sideretin; 2,4-Dihydroxycinnamoyl-CoA; Ginsenoside C-K; (20S)-Ginsenoside Rh2; Ginsenoside Rh1; Bergamottin; Epoxybergamottin; 6',7'-Dihydroxybergamottin; 3,5-Dehydroshikimate; 5,8-Dihydroxypsoralen; 8-Hydroxybergapten; 6,7,8-Trihydroxycoumarin; Quillaic acid 3-O-beta-D-glucuronide; Quillaic acid 3-O-beta-D-galactosyl-1,2-beta-D-glucuronide; Quillaic acid 3-O-beta-D-xylosyl-1,3-(beta-D-galactosyl-1,2)-beta-D-glucuronide; Quillaic acid 3-O-alpha-L-rhamnosyl-1,3-(beta-D-galactosyl-1,2)-beta-D-glucuronide; Quillaic acid 3-O-beta-D-xylosyl-1,3-(beta-D-galactosyl-1,2)-beta-D-glucuronide-28-O-beta-D-fucoside; Quillaic acid 3-O-alpha-L-rhamnosyl-1,3-(beta-D-galactosyl-1,2)-beta-D-glucuronide-28-O-beta-D-fucoside; Quillaic acid 3-O-beta-D-xylosyl-1,3-(beta-D-galactosyl-1,2)-beta-D-glucuronide-28-O-alpha-L-rhamnosyl-1,2-beta-D-fucoside; Quillaic acid 3-O-alpha-L-rhamnosyl-1,3-(beta-D-galactosyl-1,2)-beta-D-glucuronide-28-O-alpha-L-rhamnosyl-1,2-beta-D-fucoside; Quillaic acid 3-O-beta-D-xylosyl-1,3-(beta-D-galactosyl-1,2)-beta-D-glucuronide-28-O-beta-D-xylosyl-1,4-alpha-L-rhamnosyl-1,2-beta-D-fucoside; Quillaic acid 3-O-alpha-L-rhamnosyl-1,3-(beta-D-galactosyl-1,2)-beta-D-glucuronide-28-O-beta-D-xylosyl-1,4-alpha-L-rhamnosyl-1,2-beta-D-fucoside; Quillaic acid 3-O-beta-D-xylosyl-1,3-(beta-D-galactosyl-1,2)-beta-D-glucuronide-28-O-beta-D-xylosyl-1,3-beta-D-xylosyl-1,4-alpha-L-rhamnosyl-1,2-beta-D-fucoside; Quillaic acid 3-O-alpha-L-rhamnosyl-1,3-(beta-D-galactosyl-1,2)-beta-D-glucuronide-28-O-beta-D-xylosyl-1,3-beta-D-xylosyl-1,4-alpha-L-rhamnosyl-1,2-beta-D-fucoside; Quillaic acid 3-O-beta-D-xylosyl-1,3-(beta-D-galactosyl-1,2)-beta-D-glucuronide-28-O-beta-D-apiosyl-1,3-beta-D-xylosyl-1,4-alpha-L-rhamnosyl-1,2-beta-D-fucoside; Quillaic acid 3-O-alpha-L-rhamnosyl-1,3-(beta-D-galactosyl-1,2)-beta-D-glucuronide-28-O-beta-D-apiosyl-1,3-beta-D-xylosyl-1,4-alpha-L-rhamnosyl-1,2-beta-D-fucoside; Quillaic acid 3-O-beta-D-xylosyl-1,3-(beta-D-galactosyl-1,2)-beta-D-glucuronide 28-O-beta-D-apiosyl-1,3-beta-D-xylosyl-1,4-(beta-D-glucosyl-1,3)-alpha-L-rhamnosyl-1,2-(alpha-L-rhamnosyl-1,3)-4-O-acetyl-beta-D-fucoside

## Modules complete in this genome
Mugineic acid biosynthesis, methionine => 3-epihydroxymugineic acid (M00953)

## Related pathways
Glycolysis / Gluconeogenesis; Citrate cycle (TCA cycle); Cysteine and methionine metabolism; Phenylalanine, tyrosine and tryptophan biosynthesis; Terpenoid backbone biosynthesis; Phenylpropanoid biosynthesis

## References
Nagatoshi M et al. UGT75L6 and UGT94E5 mediate sequential glucosylation of crocetin to crocin in Gardenia jasminoides. FEBS Lett 586:1055-61 (2012) doi:10.1016/j.febslet.2012.03.003
Taura F et al. Cannabidiolic-acid synthase, the chemotype-determining enzyme in the fiber-type Cannabis sativa. FEBS Lett 581:2929-34 (2007) doi:10.1016/j.febslet.2007.05.043
Higuchi K et al. Cloning of nicotianamine synthase genes, novel genes involved in the biosynthesis of phytosiderophores. Plant Physiol 119:471-80 (1999) PMID:9952442
Ma JF et al. Biosynthesis of phytosiderophores, mugineic acids, associated with methionine cycling. J Biol Chem 270:16549-54 (1995) PMID:7622460
Tahara K et al. Dehydroquinate dehydratase/shikimate dehydrogenases involved in gallate biosynthesis of the aluminum-tolerant tree species Eucalyptus camaldulensis. Planta 253:3 (2020) doi:10.1007/s00425-020-03516-w
Dugrand-Judek A et al. The Distribution of Coumarins and Furanocoumarins in Citrus Species Closely Matches Citrus Phylogeny and Reflects the Organization of Biosynthetic Pathways. PLoS One 10:e0142757 (2015) doi:10.1371/journal.pone.0142757
Hehmann M et al. Furanocoumarin biosynthesis in Ammi majus L. Cloning of bergaptol O-methyltransferase. Eur J Biochem 271:932-40 (2004) doi:10.1111/j.1432-1033.2004.03995.x
Lau W and Sattely ES. Six enzymes from mayapple that complete the biosynthetic pathway to the etoposide aglycone. Science 349:1224-8 (2015) doi:10.1126/science.aac7202
Reed J et al. Elucidation of the pathway for biosynthesis of saponin adjuvants from the soapbark tree. Science 379:1252-1264 (2023) doi:10.1126/science.adf3727
